Organism: Pusillimonas minor. Proteins placed by automatic annotation (unreviewed entries).

Sub-pathway: CoA from (R)-pantothenate
Step 1 of 5: pantothenate kinase (EC 2.7.1.33). Genes: GTU67_03110 (A0A842HME6)
  (R)-pantothenate + ATP = (R)-4'-phosphopantothenate + ADP + H(+) [RHEA:16373]
Step 3 of 5: phosphopantothenoylcysteine decarboxylase (EC 4.1.1.36); phosphopantothenate--cysteine ligase (CTP) (EC 6.3.2.5). Genes: coaBC (GTU67_09950, A0A842HSM4)
  N-[(R)-4-phosphopantothenoyl]-L-cysteine + H(+) = (R)-4'-phosphopantetheine + CO2 [RHEA:16793]
  (R)-4'-phosphopantothenate + L-cysteine + CTP = N-[(R)-4-phosphopantothenoyl]-L-cysteine + CMP + diphosphate + H(+) [RHEA:19397]
Step 4 of 5: pantetheine-phosphate adenylyltransferase (EC 2.7.7.3). Genes: coaD (GTU67_13450, A0A842HT02)
  (R)-4'-phosphopantetheine + ATP + H(+) = 3'-dephospho-CoA + diphosphate [RHEA:19801]
Step 5 of 5: dephospho-CoA kinase (EC 2.7.1.24). Genes: coaE (GTU67_12480, A0A842HVA7)
  3'-dephospho-CoA + ATP = ADP + CoA + H(+) [RHEA:18245]

Pathway: coenzyme A biosynthesis (cofactor biosynthesis) in Pusillimonas minor.
